Organism: Nitrosococcus watsonii C-113. Proteins placed by automatic annotation (unreviewed entries).

Member: preQ1 synthase (EC 1.7.1.13). Genes: queF (Nwat_1430, D8K613)
  7-aminomethyl-7-carbaguanine + 2 NADP(+) = 7-cyano-7-carbaguanine + 2 NADPH + 3 H(+) [RHEA:13409]
Member: tRNA-guanosine(34) preQ1 transglycosylase (EC 2.4.2.29). Genes: tgt (Nwat_2198, D8K803)
  7-aminomethyl-7-carbaguanine + guanosine(34) in tRNA = 7-aminomethyl-7-carbaguanosine(34) in tRNA + guanine [RHEA:24104]
Member: S-adenosylmethionine:tRNA ribosyltransferase-isomerase (EC 2.4.99.17). Genes: queA (Nwat_1483, D8K665)
  7-aminomethyl-7-carbaguanosine(34) in tRNA + S-adenosyl-L-methionine = epoxyqueuosine(34) in tRNA + adenine + L-methionine + 2 H(+) [RHEA:32155]
Member: epoxyqueuosine reductase (EC 1.17.99.6). Genes: queG (Nwat_2765, D8KAV4)
  epoxyqueuosine(34) in tRNA + AH2 = queuosine(34) in tRNA + A + H2O [RHEA:32159]

Pathway: tRNA-queuosine biosynthesis (trna modification) in Nitrosococcus watsonii C-113.
